Organism: Neokomagataea tanensis AH13 NBRC 106556, genome GCF_006542335.1 (Alphaproteobacteria); 9 of 10 orthologous groups of one pathway present.

- PyrB, Asparta (COG0540; Hte carbamoyltransferase, catalytic subunit): D5366_RS07270 (WP_141492907.1, 315 aa)
- AllB, Dihydroorotase (COG0044; EC 3.5.2.3): D5366_RS02920 (WP_141492227.1, 439 aa), D5366_RS07265 (WP_141492906.1, 424 aa), D5366_RS09810 (WP_141493412.1, 460 aa)
- PyrD, Dihydroorotate dehydrogenase (COG0167; EC 1.3.5.2): D5366_RS08355 (WP_141493913.1, 356 aa), D5366_RS09795 (WP_141493407.1, 422 aa)
- PyrE, Orotate phosphoribosyltransferase (COG0461; EC 2.4.2.10): D5366_RS04940 (WP_141492530.1, 251 aa)
- PyrF, Orotidine-5'-phosphate decarboxylase (COG0284; EC 4.1.1.23): D5366_RS10395 (WP_141493578.1, 236 aa)
- Adk, Adenylate kinase (COG0563; EC 2.7.4.3): D5366_RS01670 (WP_141493751.1, 192 aa)
- PyrH, Uridylate kinase (COG0528; EC 2.7.4.22): D5366_RS05825 (WP_141492669.1, 245 aa)
- Ndk, Nucleoside diphosphate kinase (COG0105; EC 2.7.4.6): D5366_RS06630 (WP_141492796.1, 140 aa)
- PyrG, CTP synthase (UTP-ammonia lyase) (COG0504; EC 6.3.4.2): D5366_RS10620 (WP_141493616.1, 543 aa)
Not found in this genome: PyrC (COG0418)

Pathway or system: Pyrimidine biosynthesis.
